Tetrahydrofolate biosynthesis in Pseudokineococcus marinus

Class: Cofactor biosynthesis. Proteins placed by automatic annotation (unreviewed entries).

Sub-pathway: 2-amino-4-hydroxy-6-hydroxymethyl-7,8-dihydropteridine diphosphate from 7,8-dihydroneopterin triphosphate
Step 4 of 4: 2-amino-4-hydroxy-6-hydroxymethyldihydropteridine diphosphokinase (EC 2.7.6.3); dihydroneopterin aldolase (EC 4.1.2.25). Genes: folB (HLB09_08970, A0A849BJ51)
  6-hydroxymethyl-7,8-dihydropterin + ATP = (7,8-dihydropterin-6-yl)methyl diphosphate + AMP + H(+) [RHEA:11412]
  7,8-dihydroneopterin = 6-hydroxymethyl-7,8-dihydropterin + glycolaldehyde [RHEA:10540]
